Glycogen biosynthesis in Opisthocomus hoazin

Class: Glycan biosynthesis. Proteins placed by automatic annotation (unreviewed entries).

Member: glycogen(starch) synthase (EC 2.4.1.11). Genes: N306_09789 (A0A091WJ97)
  [(1->4)-alpha-D-glucosyl](n) + UDP-alpha-D-glucose = [(1->4)-alpha-D-glucosyl](n+1) + UDP + H(+) [RHEA:18549]
Member: UTP--glucose-1-phosphate uridylyltransferase (EC 2.7.7.9). Genes: N306_01361 (A0A091WG39)
  alpha-D-glucose 1-phosphate + UTP + H(+) = UDP-alpha-D-glucose + diphosphate [RHEA:19889]
